S-adenosyl-L-methionine biosynthesis in Hemiprocne comata

Class: Amino-acid biosynthesis. Proteins placed by automatic annotation (unreviewed entries).

Sub-pathway: S-adenosyl-L-methionine from L-methionine
Step 1 of 1: methionine adenosyltransferase (EC 2.5.1.6). Genes: Mat2a_0 (HEMCOM_R14041, A0A7K9CV52), Mat1a (HEMCOM_R10460, A0A7K9D4H8)
  L-methionine + ATP + H2O = S-adenosyl-L-methionine + phosphate + diphosphate [RHEA:21080]

Not placed at a step:
Other members. Genes: Mat2b (HEMCOM_R05845, A0A7K9DN05)
